A KEGG organism pathway
Organism: Aerococcus loyolae (Prokaryotes > Bacteria > Bacilli > Aerococcus)
Genes are placed on KEGG's reference pathway by orthology. The organism may not use every step.

Interactions and regulation (reference wiring, genes placed by orthology)
* Key: -> activation, -| inhibition, => induced expression, =| repressed expression, --- binding, -+- dissociation, ..> indirect effect, -/- lost interaction, ... state change.
* Orthophosphate is linked to CJ190_001205 [phoR] (relation type not given)
* CJ190_001205 [phoR] -> CJ190_001200 [phoB1] (phosphorylation)
* walK -> yycF (phosphorylation)
* Bacitracin is linked to the complex of CJ190_000830 [braE] + CJ190_000825 [braD] (relation type not given)
* CJ190_009015 [lytS] -> CJ190_009020 [lytT] (phosphorylation)
* CJ190_009020 [lytT] => lrgA; lrgB
* CJ190_000830 [braE] -> CJ190_000820 [braS]
* CJ190_000820 [braS] -> CJ190_000815 [braR] (phosphorylation)
* CJ190_000815 [braR] => CJ190_000825 [braD]; CJ190_000830 [braE]

Genes
* CJ190_001205: ATP-binding protein [K07636; EC 2.7.13.3]
* CJ190_001200: response regulator transcription factor [K07658]
* CJ190_001210: extracellular solute-binding protein [K02040]
* CJ190_001615: S1C family serine protease [K04771; EC 3.4.21.107]
* walK (CJ190_001590): cell wall metabolism sensor histidine kinase WalK [K07652; EC 2.7.13.3]
* yycF (CJ190_001585): response regulator YycF [K07668]
* dnaA (CJ190_000005): chromosomal replication initiator protein DnaA [K02313]
* CJ190_000830: FtsX-like permease family protein [K19084]
* CJ190_000825: ABC transporter ATP-binding protein [K19083]
* CJ190_000820: sensor histidine kinase [K19081; EC 2.7.13.3]
* CJ190_000815: response regulator transcription factor [K19082]
* mprF (CJ190_004685): bifunctional lysylphosphatidylglycerol flippase/synthetase MprF [K14205; EC 2.3.2.3]
* CJ190_001915: M15 family metallopeptidase [K07260; EC 3.4.17.14]
* CJ190_003110: response regulator transcription factor [K18941]
* CJ190_000650: ABC transporter ATP-binding protein [K20490]
* CJ190_009015: sensor histidine kinase [K07704; EC 2.7.13.3]
* CJ190_009020: LytTR family transcriptional regulator DNA-binding domain-containing protein [K07705]
* lrgA (CJ190_009025): antiholin-like murein hydrolase modulator LrgA [K05338]
* lrgB (CJ190_009030): antiholin-like protein LrgB [K05339]
* CJ190_000670: response regulator transcription factor [K14989]
* glnA (CJ190_001670): type I glutamate--ammonia ligase [K01915; EC 6.3.1.2]
* CJ190_004220: thiolase family protein [K00626; EC 2.3.1.9]
* rpoN (CJ190_009165): RNA polymerase factor sigma-54 [K03092]
* CJ190_001950: low molecular weight protein-tyrosine-phosphatase [K25307; EC 3.1.3.48]
* CJ190_003900: low molecular weight protein-tyrosine-phosphatase [K25307; EC 3.1.3.48]

Name of this pathway: Two-component system - Aerococcus loyolae
KEGG pathway aloy02020
Class: Environmental Information Processing > Signal transduction
